Glycine, serine and threonine metabolism - Jeotgalicoccus sp. ATCC 8456
KEGG pathway jea00260
Organism: Jeotgalicoccus sp. ATCC 8456 (Prokaryotes > Bacteria > Bacilli > Jeotgalicoccus)
Projected from a reference pathway through KEGG orthologs, so not all of it need apply to this organism.
Class: Metabolism > Amino acid metabolism

## Threonine biosynthesis, aspartate => homoserine => threonine (module M00018, complete in this genome)
(1) L-Aspartate => 4-Phospho-L-aspartate. ATP + L-Aspartate <=> ADP + 4-Phospho-L-aspartate (R00480, EC 2.7.2.4). Catalysed by aspartate kinase: JEM45_02695.
(2) 4-Phospho-L-aspartate => L-Aspartate 4-semialdehyde. L-Aspartate 4-semialdehyde + Orthophosphate + NADP+ <=> 4-Phospho-L-aspartate + NADPH + H+ (R02291, EC 1.2.1.11). Catalysed by aspartate-semialdehyde dehydrogenase: JEM45_01640.
(3) L-Aspartate 4-semialdehyde <=> L-Homoserine. L-Homoserine + NAD+ <=> L-Aspartate 4-semialdehyde + NADH + H+ (R01773, EC 1.1.1.3). Catalysed by homoserine dehydrogenase: JEM45_02690. Alternatively: L-Homoserine + NADP+ <=> L-Aspartate 4-semialdehyde + NADPH + H+ (R01775, EC 1.1.1.3). Catalysed by homoserine dehydrogenase: JEM45_02690.
(4) L-Homoserine => O-Phospho-L-homoserine. ATP + L-Homoserine <=> ADP + O-Phospho-L-homoserine (R01771, EC 2.7.1.39). Catalysed by homoserine kinase: JEM45_02680.
(5) O-Phospho-L-homoserine => L-Threonine. O-Phospho-L-homoserine + H2O <=> L-Threonine + Orthophosphate (R01466, EC 4.2.3.1). Catalysed by threonine synthase: JEM45_02685.

## Glycine cleavage system (module M00621, complete in this genome)
(1) Glycine + Lipoylprotein <=> [Protein]-S8-aminomethyldihydrolipoyllysine + CO2 (R03425, EC 1.4.4.2). Catalysed by glycine cleavage system P protein (glycine dehydrogenase) subunit 1: gcvPA (JEM45_05905); glycine cleavage system P protein (glycine dehydrogenase) subunit 2: gcvPB (JEM45_05900).
(2) [Protein]-S8-aminomethyldihydrolipoyllysine + Tetrahydrofolate <=> Dihydrolipoylprotein + 5,10-Methylenetetrahydrofolate + Ammonia (R04125, EC 2.1.2.10). Catalysed by glycine cleavage system T protein (aminomethyltransferase): gcvT (JEM45_02245).
(3) Dihydrolipoylprotein => Lipoylprotein. Dihydrolipoylprotein + NAD+ <=> Lipoylprotein + NADH + H+ (R03815, EC 1.8.1.4). Catalysed by dihydrolipoyl dehydrogenase: lpdA (JEM45_02130), lpdA (JEM45_04225), JEM45_07890.
(4) From the substrate of step 2: Glycine + Tetrahydrofolate => Ammonia + 5,10-Methylenetetrahydrofolate. Glycine + Tetrahydrofolate + NAD+ <=> 5,10-Methylenetetrahydrofolate + Ammonia + CO2 + NADH + H+ (R01221, EC 1.4.1.27). Catalysed by glycine cleavage system P protein (glycine dehydrogenase) subunit 1: gcvPA; glycine cleavage system P protein (glycine dehydrogenase) subunit 2: gcvPB; dihydrolipoyl dehydrogenase: lpdA, JEM45_07890; glycine cleavage system T protein (aminomethyltransferase): gcvT; glycine cleavage system H protein: gcvH (JEM45_05000).

## Further reactions
* Glycine <=> L-Serine. 5,10-Methylenetetrahydrofolate + Glycine + H2O <=> Tetrahydrofolate + L-Serine (R00945, EC 2.1.2.1). Catalysed by glycine hydroxymethyltransferase: JEM45_09610.
* L-Serine => Pyruvate. L-Serine <=> Pyruvate + Ammonia (R00220, EC 4.3.1.17, 4.3.1.19). Catalysed by L-serine dehydratase: sdaAA (JEM45_03770), sdaAB (JEM45_03775); threonine dehydratase: JEM45_04145, JEM45_10705.
* 3-Phospho-D-glycerate <=> 3-Phosphonooxypyruvate. 3-Phospho-D-glycerate + NAD+ <=> 3-Phosphonooxypyruvate + NADH + H+ (R01513, EC 1.1.1.95). Catalysed by D-3-phosphoglycerate dehydrogenase / 2-oxoglutarate reductase: JEM45_06475.
* Glycine <=> L-2-Amino-3-oxobutanoic acid. Acetyl-CoA + Glycine <=> CoA + L-2-Amino-3-oxobutanoic acid (R00371, EC 2.3.1.29). Catalysed by glycine C-acetyltransferase: JEM45_08845.
* L-Threonine => 2-Oxobutanoate. L-Threonine <=> 2-Oxobutanoate + Ammonia (R00996, EC 4.3.1.19). Catalysed by threonine dehydratase: JEM45_04145, JEM45_10705.
* D-Serine <=> Pyruvate. D-Serine <=> Pyruvate + Ammonia (R00221, EC 4.3.1.18). Catalysed by D-serine dehydratase: JEM45_08370.
* L-Serine => L-Tryptophan. L-Serine + Indoleglycerol phosphate <=> L-Tryptophan + D-Glyceraldehyde 3-phosphate + H2O (R02722, EC 4.2.1.20). Catalysed by tryptophan synthase alpha chain: JEM45_04755; tryptophan synthase beta chain: trpB (JEM45_04760).
* D-Glycerate => 2-Phospho-D-glycerate. D-Glycerate + ATP <=> 2-Phospho-D-glycerate + ADP (R08572, EC 2.7.1.165). Catalysed by glycerate 2-kinase: JEM45_05035, JEM45_08130.
* 2-Phospho-D-glycerate <=> 3-Phospho-D-glycerate (R01518, EC 5.4.2.12). Catalysed by 2,3-bisphosphoglycerate-independent phosphoglycerate mutase: JEM45_05095.

## Modules complete in this genome
* Threonine biosynthesis, aspartate => homoserine => threonine (M00018)
* Glycine cleavage system (M00621)
